Exchange and demand reactions in Williamsia sp. Leaf354
Subsystem of Williamsia_sp__Leaf354_SEED_model (roschlec/phdproject), a genome-scale metabolic model of Williamsia sp. Leaf354. It holds 118 reactions.

Boundary reactions, extracellular_0, both ways: H+; Adenosine; Nitrite; L-methionine R-oxide; Pb; Glycine; L-alanylglycine; Deoxyuridine; ala-L-Thr-L; PPi; ala-L-glu-L; Salicin; Cd2+; Inosine; GLUM; D-Fructose; Glycerol-3-phosphate; H2O; Cytidine; Cu2+; L-Leucine; Thymidine; D-Mannitol; Cys-Gly; NH3; Ni2+; hexanesulfonate; Fe2+; Maltose; Nicotinamide ribonucleotide; Glycerol; Gly-Met; Phosphate; L-Methionine; Deoxyadenosine; Zn2+; fe3; Uridine; ala-L-asp-L; D-Glucose; Deoxycytidine; Sucrose; ethanesulfonate; Dulcose; Taurine; Gly-Phe; D-Serine; L-Serine; D-Methionine; N-Acetyl-D-glucosamine; Gly-Cys; Ursin; Deoxyguanosine; XAN; Gly-Gln; Deoxyinosine; Amylotriose; Citrate; Sorbitol; D-Alanine; Mg; K+; D-Mannose; Thyminose; Arsenate; Isethionate; butanesulfonate; BET; L-Tryptophan; Formate; Gly-Tyr; Sulfate; Na+; L-Proline; Mn2+; Co2+; L-Methionine S-oxide; Cl-; Hg2+; Ala-Leu; Aminoethanol; L-Cysteate; gly-asp-L; Fe(III)dicitrate; Nitrate; MOPS; TRHL; D-Ribose; HYXN; Sulfoacetate; gly-pro-L; H2S2O3; Maltohexaose; Gly-Leu; L-Tyrosine; L-Isoleucine; O2; Choline; gly-glu-L; methanesulfonate; Ala-Gln; Uracil; Arsenite; L-Glutamine; met-L-ala-L; L-Valine; gly-asn-L; Ala-His; Thiamin; L-Phenylalanine; L-Lysine; CO2; Ca2+; Folate; ocdca; Spermidine.
Boundary reactions, cytosol_0, both ways: S-Adenosyl-4-methylthio-2-oxobutanoate; Biomass.